L-arginine biosynthesis in Cecembia rubra

Class: Amino-acid biosynthesis. Proteins placed by automatic annotation (unreviewed entries).

Sub-pathway: N(2)-acetyl-L-ornithine from L-glutamate
Step 2 of 4: acetylglutamate kinase (EC 2.7.2.8). Genes: argB (CLV48_11077, A0A2P8DYJ2)
  N-acetyl-L-glutamate + ATP = N-acetyl-L-glutamyl 5-phosphate + ADP [RHEA:14629]
Step 3 of 4: N-acetyl-gamma-glutamyl-phosphate reductase (EC 1.2.1.38). Genes: argC (CLV48_11074, A0A2P8DYK1)
  N-acetyl-L-glutamate 5-semialdehyde + phosphate + NADP(+) = N-acetyl-L-glutamyl 5-phosphate + NADPH + H(+) [RHEA:21588]

Sub-pathway: carbamoyl phosphate from bicarbonate
Step 1 of 1: carbamoyl-phosphate synthase (glutamine-hydrolyzing) (EC 6.3.5.5). Genes: carA (CLV48_10367, A0A2P8E7Z3)
  hydrogencarbonate + L-glutamine + 2 ATP + H2O = carbamoyl phosphate + L-glutamate + 2 ADP + phosphate + 2 H(+) [RHEA:18633]
  L-glutamine + H2O = L-glutamate + NH4(+) [RHEA:15889]

Sub-pathway: L-arginine from L-ornithine and carbamoyl phosphate
Step 3 of 3: argininosuccinate lyase (EC 4.3.2.1). Genes: argH (CLV48_11079, A0A2P8DYJ1)
  2-(N(omega)-L-arginino)succinate = fumarate + L-arginine [RHEA:24020]

Not placed at a step:
Member: N-succinylornithine carbamoyltransferase (EC 2.1.3.11). Genes: argF' (CLV48_11076, A0A2P8DYK7)
  N(2)-succinyl-L-ornithine + carbamoyl phosphate = N(2)-succinyl-L-citrulline + phosphate + H(+) [RHEA:25884]
Other members. Genes: CLV48_11073 (A0A2P8DYK3)
